Pathway: Sulfur metabolism - Peteryoungia desertarenae
KEGG pathway pdes00920
Organism: Peteryoungia desertarenae (Prokaryotes > Bacteria > Alphaproteobacteria > Peteryoungia)
Derived from the reference map by orthology, which does not show that the pathway is active here.
Only part of this genome's gene assignments is listed here.
Class: Metabolism > Energy metabolism

[Cysteine biosynthesis, serine => cysteine (module M00021, complete in this genome)]
(1) L-Serine => O-Acetyl-L-serine. L-Serine + Acetyl-CoA <=> O-Acetyl-L-serine + CoA (R00586, EC 2.3.1.30). Catalysed by serine O-acetyltransferase: cysE (FE840_012760).
(2) O-Acetyl-L-serine + Hydrogen sulfide => L-Cysteine. O-Acetyl-L-serine + Hydrogen sulfide <=> L-Cysteine + Acetate (R00897, EC 2.5.1.47). Catalysed by cysteine synthase: cysK (FE840_006205), FE840_012385.

[Dimethylsulfoniopropionate (DMSP) degradation, demethylation pathway, DMSP => methanethiol (module M00990, partly present)]
(1) S,S-Dimethyl-beta-propiothetin => 3-(Methylthio)propanoate. Reaction R10333.
(2) 3-(Methylthio)propanoate => 3-(Methylthio)propanoyl-CoA. Reaction R10820.
(3) 3-(Methylthio)propanoyl-CoA => 3-(Methylthio)acryloyl-CoA. 3-(Methylthio)propanoyl-CoA + Acceptor <=> 3-(Methylthio)acryloyl-CoA + Reduced acceptor (R11130, EC 1.3.99.41). Catalysed by 3-(methylsulfanyl)propanoyl-CoA dehydrogenase: FE840_006975, FE840_008640.
(4) 3-(Methylthio)acryloyl-CoA => Methanethiol + Acetaldehyde. 3-(Methylthio)acryloyl-CoA + 2 H2O <=> Acetaldehyde + Methanethiol + CoA + CO2 (R10936, EC 4.2.1.155). Catalysed by (methylthio)acryloyl-CoA hydratase: FE840_020140.

[Further reactions]
- Sulfate <=> Adenylyl sulfate. ATP + Sulfate <=> Diphosphate + Adenylyl sulfate (R00529, EC 2.7.7.4). Catalysed by sulfate adenylyltransferase subunit 1: cysN (FE840_009315); sulfate adenylyltransferase subunit 2: cysD (FE840_009320).
- 3'-Phosphoadenylyl sulfate => Sulfite. Thioredoxin + 3'-Phosphoadenylyl sulfate <=> Thioredoxin disulfide + Sulfite + Adenosine 3',5'-bisphosphate (R02021, EC 1.8.4.8). Catalysed by phosphoadenosine phosphosulfate reductase: FE840_009325.
- Sulfite <=> Hydrogen sulfide. Hydrogen sulfide + 3 NADP+ + 3 H2O <=> Sulfite + 3 NADPH + 3 H+ (R00858, EC 1.8.1.2). Catalysed by sulfite reductase (NADPH) hemoprotein beta-component: FE840_013240.
- 3'-Phosphoadenylyl sulfate => Adenylyl sulfate. 3'-Phosphoadenylyl sulfate + H2O <=> Adenylyl sulfate + Orthophosphate (R00508, EC 3.1.3.7). Catalysed by 3'(2'), 5'-bisphosphate nucleotidase: cysQ (FE840_017005).
- Hydrogen sulfide => Polysulfide. n Hydrogen sulfide + n Quinone <=> Polysulfide + n Hydroquinone (R10152, EC 1.8.5.4). Catalysed by sulfide:quinone oxidoreductase: FE840_020450.
- Thiosulfate => Sulfite. Thiosulfate + Cyanide ion <=> Sulfite + Thiocyanate (R01931, EC 2.8.1.1). Catalysed by thiosulfate/3-mercaptopyruvate sulfurtransferase: sseA (FE840_012375).
- L-Homoserine => O-Succinyl-L-homoserine. Succinyl-CoA + L-Homoserine <=> CoA + O-Succinyl-L-homoserine (R01777, EC 2.3.1.46). Catalysed by homoserine O-succinyltransferase/O-acetyltransferase: FE840_004025.

[Other genes on the map]
- FE840_002850: sulfate/molybdate ABC transporter ATP-binding protein [K02045; EC 7.3.2.3]
- cysT (FE840_002840): sulfate/thiosulfate transport system permease protein [K02046]
- cysW (FE840_002845): sulfate/thiosulfate transport system permease protein [K02047]
- cysP (FE840_002835): sulfate/thiosulfate transport system substrate-binding protein [K02048]

[Modules complete in this genome]
- Cysteine biosynthesis, serine => cysteine (M00021)
